# Caprolactam degradation - Xenorhabdus taiwanensis
KEGG pathway xta00930
Organism: Xenorhabdus taiwanensis (Prokaryotes > Bacteria > Enterobacteria > Xenorhabdus)
Projected from a reference pathway through KEGG orthologs, so not all of it need apply to this organism.
Only part of this genome's gene assignments is listed here.
Class: Metabolism > Xenobiotics biodegradation and metabolism

Reactions
- 5-Carboxy-2-pentenoyl-CoA => (3S)-3-Hydroxyadipyl-CoA. 5-Carboxy-2-pentenoyl-CoA + H2O <=> (3S)-3-Hydroxyadipyl-CoA (R06942, EC 4.2.1.17). Catalysed by 3-hydroxyacyl-CoA dehydrogenase / enoyl-CoA hydratase / 3-hydroxybutyryl-CoA epimerase / enoyl-CoA isomerase: fadB (TCT1_29650).
- (3S)-3-Hydroxyadipyl-CoA => 3-Oxoadipyl-CoA. (3S)-3-Hydroxyadipyl-CoA + NAD+ <=> 3-Oxoadipyl-CoA + NADH + H+ (R06941, EC 1.1.1.35). Catalysed by 3-hydroxyacyl-CoA dehydrogenase / enoyl-CoA hydratase / 3-hydroxybutyryl-CoA epimerase / enoyl-CoA isomerase: fadB.
